A KEGG organism pathway
Organism: Mycolicibacterium hassiacum (Prokaryotes > Bacteria > Actinomycetota > Mycolicibacterium)
Derived from the reference map by orthology, which does not show that the pathway is active here.

Reaction sequence 1
1. L-Aspartate => Iminoaspartate. L-Aspartate + Oxygen <=> Iminoaspartate + Hydrogen peroxide (R00481, EC 1.4.3.16). Catalysed by L-aspartate oxidase: nadB (MHAS_02061).
2. Iminoaspartate => Quinolinate. Quinolinate + 2 H2O + Orthophosphate <=> Iminoaspartate + Glycerone phosphate (R04292, EC 2.5.1.72). Catalysed by quinolinate synthase: nadA (MHAS_02062).
3. Quinolinate => Nicotinate D-ribonucleotide. Nicotinate D-ribonucleotide + Diphosphate + CO2 <=> Quinolinate + 5-Phospho-alpha-D-ribose 1-diphosphate (R03348, EC 2.4.2.19). Catalysed by nicotinate-nucleotide pyrophosphorylase (carboxylating): nadC (MHAS_02060).
4. Nicotinate D-ribonucleotide <=> Deamino-NAD+. ATP + Nicotinate D-ribonucleotide <=> Diphosphate + Deamino-NAD+ (R03005, EC 2.7.7.18). Catalysed by nicotinate-nucleotide adenylyltransferase: nadD (MHAS_01276).
5. Deamino-NAD+ => NAD+. ATP + Deamino-NAD+ + L-Glutamine + H2O <=> AMP + Diphosphate + NAD+ + L-Glutamate (R00257, EC 6.3.5.1). Catalysed by NAD+ synthase (glutamine-hydrolysing): nadE (MHAS_01269).

Further reactions
Succinate semialdehyde => Succinate. Succinate semialdehyde + NAD+ + H2O <=> Succinate + NADH + H+ (R00713, EC 1.2.1.16). Catalysed by succinate-semialdehyde dehydrogenase / glutarate-semialdehyde dehydrogenase: sad (MHAS_03387).
Succinate semialdehyde => Succinate. Succinate semialdehyde + NADP+ + H2O <=> Succinate + NADPH + H+ (R00714, EC 1.2.1.16, 1.2.1.79). Catalysed by succinate-semialdehyde dehydrogenase / glutarate-semialdehyde dehydrogenase: sad.
Nicotinate D-ribonucleotide <=> Nicotinate. Nicotinate D-ribonucleotide + Diphosphate + ADP + Orthophosphate <=> Nicotinate + 5-Phospho-alpha-D-ribose 1-diphosphate + ATP + H2O + H+ (R01724, EC 6.3.4.21). Catalysed by nicotinate phosphoribosyltransferase: pncB1 (MHAS_02671).
Nicotinate D-ribonucleotide => Nicotinate D-ribonucleoside. Nicotinate D-ribonucleotide + H2O <=> Nicotinate D-ribonucleoside + Orthophosphate (R03346, EC 3.1.3.5). Catalysed by 5'-nucleotidase: nagD_1 (MHAS_01024).
Nicotinate D-ribonucleoside <=> Nicotinate. Nicotinate D-ribonucleoside + Orthophosphate <=> Nicotinate + alpha-D-Ribose 1-phosphate + H+ (R02295, EC 2.4.2.1). Catalysed by purine-nucleoside phosphorylase: punA (MHAS_00448).
Deamino-NAD+ => Nicotinate D-ribonucleotide. Deamino-NAD+ + H2O <=> AMP + Nicotinate D-ribonucleotide (R03004, EC 3.6.1.22, 3.6.1.9). Catalysed by NAD+ diphosphatase: nudC (MHAS_00582); nucleoside triphosphate diphosphatase: mazG (MHAS_03293).
Nicotinamide => Nicotinate. Nicotinamide + H2O <=> Nicotinate + Ammonia (R01268, EC 3.5.1.19). Catalysed by nicotinamidase/pyrazinamidase: pncA (MHAS_04387).
NAD+ => Nicotinamide D-ribonucleotide. NAD+ + H2O <=> AMP + Nicotinamide D-ribonucleotide (R00103, EC 3.6.1.22, 3.6.1.9). Catalysed by NAD+ diphosphatase: nudC; nucleoside triphosphate diphosphatase: mazG.
Nicotinamide D-ribonucleotide <=> NAD+. ATP + Nicotinamide D-ribonucleotide <=> Diphosphate + NAD+ (R00137, EC 2.7.7.18). Catalysed by nicotinate-nucleotide adenylyltransferase: nadD.
NAD+ => NADP+. ATP + NAD+ <=> ADP + NADP+ (R00104, EC 2.7.1.23). Catalysed by NAD+ kinase: ppnK (MHAS_01736).
NAD+ => Nicotinamide. NAD+ + Histone N6-acetyl-L-lysine + H2O <=> Nicotinamide + Histone-L-lysine + O-Acetyl-ADP-ribose + H+ (R10633, EC 2.3.1.286). Catalysed by NAD-dependent protein deacetylase/lipoamidase: sir2 (MHAS_02918).
NAD+ => Nicotinamide. NAD+ + Protein N6-acetyl-L-lysine + H2O <=> Nicotinamide + Protein lysine + O-Acetyl-ADP-ribose + H+ (R10634, EC 2.3.1.286). Catalysed by NAD-dependent protein deacetylase/lipoamidase: sir2.
NAD+ <=> NADP+. NADPH + NAD+ + H+ <=> NADP+ + NADH + H+ (R13176, EC 7.1.1.1). Catalysed by proton-translocating NAD(P)+ transhydrogenase subunit alpha: pntA (MHAS_04123), pntAA (MHAS_04124); proton-translocating NAD(P)+ transhydrogenase subunit beta: pntB (MHAS_04122).
Nicotinamide D-ribonucleotide <=> Nicotinamide. Nicotinamide D-ribonucleotide + Diphosphate <=> Nicotinamide + 5-Phospho-alpha-D-ribose 1-diphosphate (R01271, EC 2.4.2.12). Catalysed by nicotinamide phosphoribosyltransferase: MHAS_04200.
Nicotinamide D-ribonucleotide => Nicotinate D-ribonucleotide. Nicotinamide D-ribonucleotide + H2O <=> Nicotinate D-ribonucleotide + Ammonia (R02322, EC 3.5.1.42). Catalysed by nicotinamide-nucleotide amidase: cinA_5 (MHAS_02383), pncC (MHAS_04198).
Nicotinamide D-ribonucleotide => Nicotinamide-beta-riboside. Nicotinamide D-ribonucleotide + H2O <=> Nicotinamide-beta-riboside + Orthophosphate (R02323, EC 3.1.3.5). Catalysed by 5'-nucleotidase: nagD_1.
Nicotinamide-beta-riboside <=> Nicotinamide. Nicotinamide-beta-riboside + Orthophosphate <=> Nicotinamide + alpha-D-Ribose 1-phosphate (R02294, EC 2.4.2.1). Catalysed by purine-nucleoside phosphorylase: punA.

The pathway described above: Nicotinate and nicotinamide metabolism - Mycolicibacterium hassiacum
KEGG pathway mhas00760
Class: Metabolism > Metabolism of cofactors and vitamins

Modules complete in this genome
NAD biosynthesis, aspartate => quinolinate => NAD (M00115)
